One subsystem of Gut microbiome atlas model msp_0566, a genome-scale metabolic model of unclassified Clostridiales 5 (metagenomic species pangenome msp_0566): 8 reactions.
The model file names no subsystems; reactions are grouped by the subsystem or pathway that their identifiers have in BiGG, VMH, KEGG or MetaCyc, so a group may be only a fragment of its pathway.

- H2O + Taurocholate ⇌ Taurine + Cholate in the cytosol. Taurocholate amidohydrolase (EC 3.5.1.24), no gene assigned.
- H2O + Taurochenodeoxycholate ⇌ Taurine + Chenodiol in the cytosol. chenodeoxycholoyltaurine amidohydrolase (EC 3.5.1.24, 3.5.1.74), no gene assigned.
- H2O + Glycochenodeoxycholate ⇌ Glycine + Chenodiol in the cytosol. Glycochenodeoxycholate amidohydrolase (EC 3.5.1.24), no gene assigned.
- H2O + Glycocholate ⇌ Glycine + Cholate in the cytosol. Glycocholate amidohydrolase (EC 3.5.1.24), no gene assigned.
- NADH + H+ + 7alpha-Hydroxy-5beta-cholestan-3-one → NAD + 5beta-Cholestane-3alpha,7alpha-diol in the cytosol. 3alpha,7alpha-Dihydroxy-5beta-cholestane:NAD+ oxidoreductase (EC 1.1.1.50, 1.1.1.53), no gene assigned.
- NADPH + H+ + 7alpha-Hydroxy-5beta-cholestan-3-one → NADP + 5beta-Cholestane-3alpha,7alpha-diol in the cytosol. 3alpha,7alpha-Dihydroxy-5beta-cholestane:NADP+ oxidoreductase (EC 1.1.1.50, 1.1.1.53), no gene assigned.
- NADH + H+ + 7alpha,12alpha-Dihydroxy-5beta-cholestan-3-one → NAD + 3alpha,7alpha,12alpha-Trihydroxycoprostane in the cytosol. 3alpha,7alpha,12alpha-Trihydroxy-5beta-cholestane:NAD+ (EC 1.1.1.50, 1.1.1.53), no gene assigned.
- NADPH + H+ + 7alpha,12alpha-Dihydroxy-5beta-cholestan-3-one → NADP + 3alpha,7alpha,12alpha-Trihydroxycoprostane in the cytosol. 3alpha,7alpha,12alpha-Trihydroxy-5beta-cholestane:NADP+ (EC 1.1.1.50, 1.1.1.53), no gene assigned.

Subsystem: Primary bile acid biosynthesis